L-lysine biosynthesis via DAP pathway in Halorubrum cibi

Class: Amino-acid biosynthesis. Proteins placed by automatic annotation (unreviewed entries).

Sub-pathway: (S)-tetrahydrodipicolinate from L-aspartate
Step 1 of 4: aspartate kinase (EC 2.7.2.4). Genes: SAMN06264867_10136 (A0A521AB80)
  L-aspartate + ATP = 4-phospho-L-aspartate + ADP [RHEA:23776]
Step 3 of 4: 4-hydroxy-tetrahydrodipicolinate synthase (EC 4.3.3.7). Genes: dapA (SAMN06264867_102124, A0A521BB87)
  L-aspartate 4-semialdehyde + pyruvate = (2S,4S)-4-hydroxy-2,3,4,5-tetrahydrodipicolinate + H2O + H(+) [RHEA:34171]
Step 4 of 4: 4-hydroxy-tetrahydrodipicolinate reductase (EC 1.17.1.8). Genes: dapB (SAMN06264867_102125, A0A521BBA5)
  (S)-2,3,4,5-tetrahydrodipicolinate + NADP(+) + H2O = (2S,4S)-4-hydroxy-2,3,4,5-tetrahydrodipicolinate + NADPH + H(+) [RHEA:35331]
  (S)-2,3,4,5-tetrahydrodipicolinate + NAD(+) + H2O = (2S,4S)-4-hydroxy-2,3,4,5-tetrahydrodipicolinate + NADH + H(+) [RHEA:35323]

Sub-pathway: LL-2,6-diaminopimelate from (S)-tetrahydrodipicolinate (succinylase route)
Step 3 of 3: succinyl-diaminopimelate desuccinylase (EC 3.5.1.18). Genes: SAMN06264867_10352 (A0A521BTP1)
  N-succinyl-(2S,6S)-2,6-diaminopimelate + H2O = (2S,6S)-2,6-diaminopimelate + succinate [RHEA:22608]

Sub-pathway: DL-2,6-diaminopimelate from LL-2,6-diaminopimelate
Step 1 of 1: diaminopimelate epimerase (EC 5.1.1.7). Genes: dapF (SAMN06264867_102128, A0A521BBH0)
  (2S,6S)-2,6-diaminopimelate = meso-2,6-diaminopimelate [RHEA:15393]

Sub-pathway: L-lysine from DL-2,6-diaminopimelate
Step 1 of 1: diaminopimelate decarboxylase (EC 4.1.1.20). Genes: lysA (SAMN06264867_102127, A0A521BBF8)
  meso-2,6-diaminopimelate + H(+) = L-lysine + CO2 [RHEA:15101]
